# Valine, leucine and isoleucine degradation - Brucella vulpis
KEGG pathway bvl00280
Organism: Brucella vulpis (Prokaryotes > Bacteria > Alphaproteobacteria > Brucella)
Derived from the reference map by orthology, which does not show that the pathway is active here.
Class: Metabolism > Amino acid metabolism

Leucine degradation, leucine => acetoacetate + acetyl-CoA (module M00036, complete in this genome):
Step 1: L-Leucine <=> 4-Methyl-2-oxopentanoate. L-Leucine + 2-Oxoglutarate <=> 4-Methyl-2-oxopentanoate + L-Glutamate (R01090, EC 2.6.1.42). Catalysed by branched-chain amino acid aminotransferase: BF3285c2_0200.
Step 2: 4-Methyl-2-oxopentanoate + Enzyme N6-(lipoyl)lysine => [Dihydrolipoyllysine-residue (2-methylpropanoyl)transferase] S-(3-methylbutanoyl)dihydrolipoyllysine. 4-Methyl-2-oxopentanoate + Thiamin diphosphate <=> 3-Methyl-1-hydroxybutyl-ThPP + CO2 (R07601, EC 1.2.4.4). Catalysed by 2-oxoisovalerate dehydrogenase E1 component subunit alpha: BF3285c2_0069; 2-oxoisovalerate dehydrogenase E1 component subunit beta: BF3285c2_0070; 2-oxoisovalerate dehydrogenase E1 component: BF3285c2_0763. Then: 3-Methyl-1-hydroxybutyl-ThPP + Enzyme N6-(lipoyl)lysine <=> [Dihydrolipoyllysine-residue (2-methylpropanoyl)transferase] S-(3-methylbutanoyl)dihydrolipoyllysine + Thiamin diphosphate (R07602, EC 1.2.4.4). Catalysed by 2-oxoisovalerate dehydrogenase E1 component subunit alpha: BF3285c2_0069; 2-oxoisovalerate dehydrogenase E1 component subunit beta: BF3285c2_0070; 2-oxoisovalerate dehydrogenase E1 component: BF3285c2_0763.
Step 3: [Dihydrolipoyllysine-residue (2-methylpropanoyl)transferase] S-(3-methylbutanoyl)dihydrolipoyllysine => 3-Methylbutanoyl-CoA + Enzyme N6-(dihydrolipoyl)lysine. 3-Methylbutanoyl-CoA + Enzyme N6-(dihydrolipoyl)lysine <=> CoA + [Dihydrolipoyllysine-residue (2-methylpropanoyl)transferase] S-(3-methylbutanoyl)dihydrolipoyllysine (R04097, EC 2.3.1.168). Catalysed by 2-oxoisovalerate dehydrogenase E2 component (dihydrolipoyl transacylase): BF3285c2_0071.
Step 4: Enzyme N6-(dihydrolipoyl)lysine => Enzyme N6-(lipoyl)lysine. Enzyme N6-(dihydrolipoyl)lysine + NAD+ <=> Enzyme N6-(lipoyl)lysine + NADH + H+ (R07618, EC 1.8.1.4). Catalysed by dihydrolipoyl dehydrogenase: BF3285c2_0072, BF3285c1_0607, BF3285c1_1937.
Step 5: From the product of step 3: 3-Methylbutanoyl-CoA => 3-Methylcrotonyl-CoA. 3-Methylbutanoyl-CoA + FAD <=> 3-Methylcrotonyl-CoA + FADH2 (R04095, EC 1.3.8.4). Catalysed by isovaleryl-CoA dehydrogenase: BF3285c1_0891.
Step 6: 3-Methylcrotonyl-CoA => 3-Methylglutaconyl-CoA. ATP + 3-Methylcrotonyl-CoA + HCO3- <=> ADP + Orthophosphate + 3-Methylglutaconyl-CoA (R04138, EC 6.4.1.4). Catalysed by 3-methylcrotonyl-CoA carboxylase alpha subunit: BF3285c1_0889; 3-methylcrotonyl-CoA carboxylase beta subunit: BF3285c1_0890.
Step 7: 3-Methylglutaconyl-CoA <=> (S)-3-Hydroxy-3-methylglutaryl-CoA. (S)-3-Hydroxy-3-methylglutaryl-CoA <=> 3-Methylglutaconyl-CoA + H2O (R02085, EC 4.2.1.18). Catalysed by methylglutaconyl-CoA hydratase: BF3285c1_0886.
Step 8: (S)-3-Hydroxy-3-methylglutaryl-CoA => Acetoacetate. (S)-3-Hydroxy-3-methylglutaryl-CoA <=> Acetyl-CoA + Acetoacetate (R01360, EC 4.1.3.4). Catalysed by hydroxymethylglutaryl-CoA lyase: mvaB (BF3285c1_0887).

Propanoyl-CoA metabolism, propanoyl-CoA => succinyl-CoA (module M00741, complete in this genome):
Step 1: Propanoyl-CoA => (S)-Methylmalonyl-CoA. ATP + Propanoyl-CoA + HCO3- <=> ADP + Orthophosphate + (S)-Methylmalonyl-CoA (R01859, EC 6.4.1.3). Catalysed by propionyl-CoA carboxylase alpha subunit: BF3285c1_2001; propionyl-CoA carboxylase beta subunit: BF3285c1_2000.
Step 2: (S)-Methylmalonyl-CoA <=> (R)-Methylmalonyl-CoA. (R)-Methylmalonyl-CoA <=> (S)-Methylmalonyl-CoA (R02765, EC 5.1.99.1). Catalysed by methylmalonyl-CoA/ethylmalonyl-CoA epimerase: BF3285c1_1603.
Step 3: (R)-Methylmalonyl-CoA <=> Succinyl-CoA (R00833, EC 5.4.99.2). Catalysed by methylmalonyl-CoA mutase: bhbA (BF3285c1_2002).

Further reactions:
3-Methyl-2-oxobutanoic acid + Thiamin diphosphate => 2-Methyl-1-hydroxypropyl-ThPP. 3-Methyl-2-oxobutanoic acid + Thiamin diphosphate <=> 2-Methyl-1-hydroxypropyl-ThPP + CO2 (R07599, EC 1.2.4.4). Catalysed by 2-oxoisovalerate dehydrogenase E1 component subunit alpha: BF3285c2_0069; 2-oxoisovalerate dehydrogenase E1 component subunit beta: BF3285c2_0070; 2-oxoisovalerate dehydrogenase E1 component: BF3285c2_0763.
2-Methyl-1-hydroxypropyl-ThPP + Enzyme N6-(lipoyl)lysine <=> [Dihydrolipoyllysine-residue (2-methylpropanoyl)transferase] S-(2-methylpropanoyl)dihydrolipoyllysine + Thiamin diphosphate (R07600, EC 1.2.4.4). Catalysed by 2-oxoisovalerate dehydrogenase E1 component subunit alpha: BF3285c2_0069; 2-oxoisovalerate dehydrogenase E1 component subunit beta: BF3285c2_0070; 2-oxoisovalerate dehydrogenase E1 component: BF3285c2_0763.
(S)-3-Methyl-2-oxopentanoic acid + Thiamin diphosphate => 2-Methyl-1-hydroxybutyl-ThPP. (S)-3-Methyl-2-oxopentanoic acid + Thiamin diphosphate <=> 2-Methyl-1-hydroxybutyl-ThPP + CO2 (R07603, EC 1.2.4.4). Catalysed by 2-oxoisovalerate dehydrogenase E1 component subunit alpha: BF3285c2_0069; 2-oxoisovalerate dehydrogenase E1 component subunit beta: BF3285c2_0070; 2-oxoisovalerate dehydrogenase E1 component: BF3285c2_0763.
Enzyme N6-(lipoyl)lysine + 2-Methyl-1-hydroxybutyl-ThPP => [Dihydrolipoyllysine-residue (2-methylpropanoyl)transferase] S-(2-methylbutanoyl)dihydrolipoyllysine + Thiamin diphosphate. 2-Methyl-1-hydroxybutyl-ThPP + Enzyme N6-(lipoyl)lysine <=> [Dihydrolipoyllysine-residue (2-methylpropanoyl)transferase] S-(2-methylbutanoyl)dihydrolipoyllysine + Thiamin diphosphate (R07604, EC 1.2.4.4). Catalysed by 2-oxoisovalerate dehydrogenase E1 component subunit alpha: BF3285c2_0069; 2-oxoisovalerate dehydrogenase E1 component subunit beta: BF3285c2_0070; 2-oxoisovalerate dehydrogenase E1 component: BF3285c2_0763.
[Dihydrolipoyllysine-residue (2-methylpropanoyl)transferase] S-(2-methylbutanoyl)dihydrolipoyllysine => (S)-2-Methylbutanoyl-CoA + Enzyme N6-(dihydrolipoyl)lysine. (S)-2-Methylbutanoyl-CoA + Enzyme N6-(dihydrolipoyl)lysine <=> CoA + [Dihydrolipoyllysine-residue (2-methylpropanoyl)transferase] S-(2-methylbutanoyl)dihydrolipoyllysine (R03174, EC 2.3.1.168). Catalysed by 2-oxoisovalerate dehydrogenase E2 component (dihydrolipoyl transacylase): BF3285c2_0071.
(S)-2-Methylbutanoyl-CoA => 2-Methylbut-2-enoyl-CoA. (S)-2-Methylbutanoyl-CoA + Acceptor <=> 2-Methylbut-2-enoyl-CoA + Reduced acceptor (R03172, EC 1.3.8.1). Catalysed by butyryl-CoA dehydrogenase: BF3285c2_0003, BF3285c2_1042.
2-Methylbut-2-enoyl-CoA => (2S,3S)-3-Hydroxy-2-methylbutanoyl-CoA. (2S,3S)-3-Hydroxy-2-methylbutanoyl-CoA <=> 2-Methylbut-2-enoyl-CoA + H2O (R04204, EC 4.2.1.17). Catalysed by enoyl-CoA hydratase: BF3285c1_0872, BF3285c2_0896; 3-hydroxyacyl-CoA dehydrogenase / enoyl-CoA hydratase / 3-hydroxybutyryl-CoA epimerase: BF3285c2_0333.
(2S,3S)-3-Hydroxy-2-methylbutanoyl-CoA <=> 2-Methylacetoacetyl-CoA. (2S,3S)-3-Hydroxy-2-methylbutanoyl-CoA + NAD+ <=> 2-Methylacetoacetyl-CoA + NADH + H+ (R04203, EC 1.1.1.35). Catalysed by 3-hydroxyacyl-CoA dehydrogenase / enoyl-CoA hydratase / 3-hydroxybutyryl-CoA epimerase: BF3285c2_0333.
Acetyl-CoA <=> Acetoacetyl-CoA. 2 Acetyl-CoA <=> CoA + Acetoacetyl-CoA (R00238, EC 2.3.1.9). Catalysed by acetyl-CoA C-acetyltransferase: BF3285c1_1093, BF3285c2_0004, BF3285c2_0334, BF3285c2_1043.
[Dihydrolipoyllysine-residue (2-methylpropanoyl)transferase] S-(2-methylpropanoyl)dihydrolipoyllysine => 2-Methylpropanoyl-CoA + Enzyme N6-(dihydrolipoyl)lysine. 2-Methylpropanoyl-CoA + Enzyme N6-(dihydrolipoyl)lysine <=> CoA + [Dihydrolipoyllysine-residue (2-methylpropanoyl)transferase] S-(2-methylpropanoyl)dihydrolipoyllysine (R02662, EC 2.3.1.168). Catalysed by 2-oxoisovalerate dehydrogenase E2 component (dihydrolipoyl transacylase): BF3285c2_0071.
2-Methylpropanoyl-CoA => 2-Methylprop-2-enoyl-CoA. 2-Methylpropanoyl-CoA + Acceptor <=> 2-Methylprop-2-enoyl-CoA + Reduced acceptor (R02661, EC 1.3.8.1). Catalysed by butyryl-CoA dehydrogenase: BF3285c2_0003, BF3285c2_1042.
2-Methylprop-2-enoyl-CoA => (S)-3-Hydroxyisobutyryl-CoA. 2-Methylprop-2-enoyl-CoA + H2O <=> (S)-3-Hydroxyisobutyryl-CoA (R04224, EC 4.2.1.17). Catalysed by enoyl-CoA hydratase: BF3285c1_0872, BF3285c2_0896; 3-hydroxyacyl-CoA dehydrogenase / enoyl-CoA hydratase / 3-hydroxybutyryl-CoA epimerase: BF3285c2_0333.
(S)-3-Hydroxyisobutyrate <=> (S)-Methylmalonate semialdehyde. (S)-3-Hydroxyisobutyrate + NAD+ <=> (S)-Methylmalonate semialdehyde + NADH + H+ (R05066, EC 1.1.1.31). Catalysed by 3-hydroxyisobutyrate dehydrogenase: BF3285c1_1738, BF3285c1_2128.
(S)-Methylmalonate semialdehyde => Methylmalonate. (S)-Methylmalonate semialdehyde + NAD+ + H2O <=> Methylmalonate + NADH + H+ (R03869, EC 1.2.1.3). Catalysed by aldehyde dehydrogenase (NAD+): BF3285c2_0205, BF3285c2_0543.
3-Methylcrotonyl-CoA <=> 3-Hydroxyisovaleryl-CoA. 3-Hydroxyisovaleryl-CoA <=> 3-Methylcrotonyl-CoA + H2O (R04137, EC 4.2.1.17). Catalysed by enoyl-CoA hydratase: BF3285c1_0872, BF3285c2_0896; 3-hydroxyacyl-CoA dehydrogenase / enoyl-CoA hydratase / 3-hydroxybutyryl-CoA epimerase: BF3285c2_0333.
Acetoacetate => Acetoacetyl-CoA. ATP + Acetoacetate + CoA <=> AMP + Diphosphate + Acetoacetyl-CoA (R01357, EC 6.2.1.16). Catalysed by acetoacetyl-CoA synthetase: BF3285c1_0892.
L-Valine <=> 3-Methyl-2-oxobutanoic acid. L-Valine + 2-Oxoglutarate <=> 3-Methyl-2-oxobutanoic acid + L-Glutamate (R01214, EC 2.6.1.42). Catalysed by branched-chain amino acid aminotransferase: BF3285c2_0200.
2-Methyl-3-oxopropanoate => Propanoyl-CoA. 2-Methyl-3-oxopropanoate + CoA + NAD+ <=> Propanoyl-CoA + CO2 + NADH + H+ (R00922, EC 1.2.1.27). Catalysed by malonate-semialdehyde dehydrogenase (acetylating) / methylmalonate-semialdehyde dehydrogenase: BF3285c1_1039.
L-Isoleucine <=> (S)-3-Methyl-2-oxopentanoic acid. L-Isoleucine + 2-Oxoglutarate <=> (S)-3-Methyl-2-oxopentanoic acid + L-Glutamate (R02199, EC 2.6.1.42). Catalysed by branched-chain amino acid aminotransferase: BF3285c2_0200.
L-3-Aminoisobutanoate <=> (S)-Methylmalonate semialdehyde. L-Alanine + (S)-Methylmalonate semialdehyde <=> Pyruvate + L-3-Aminoisobutanoate (R04187, EC 2.6.1.18). Catalysed by beta-alanine--pyruvate transaminase: BF3285c2_0454.

Modules complete in this genome:
Leucine degradation, leucine => acetoacetate + acetyl-CoA (M00036)
Propanoyl-CoA metabolism, propanoyl-CoA => succinyl-CoA (M00741)
